Organism: Acinetobacter rudis CIP 110305. Proteins placed by automatic annotation (unreviewed entries).

Sub-pathway: succinate from succinyl-CoA (ligase route)
Step 1 of 1: succinate--CoA ligase (ADP-forming) (EC 6.2.1.5); succinate--CoA ligase (GDP-forming) (EC 6.2.1.4). Genes: sucC (F945_00844, S3NNJ6), sucD (F945_00845, S3P0L9)
  succinate + ATP + CoA = succinyl-CoA + ADP + phosphate [RHEA:17661]
  GTP + succinate + CoA = succinyl-CoA + GDP + phosphate [RHEA:22120]

Sub-pathway: fumarate from succinate (eukaryal route)
Step 1 of 1: succinate dehydrogenase (EC 1.3.5.1). Genes: F945_00839 (S3NNJ3)
  a quinone + succinate = fumarate + a quinol [RHEA:40523]

Sub-pathway: (S)-malate from fumarate
Step 1 of 1: fumarate hydratase (EC 4.2.1.2). Genes: fumC (F945_01897, S3N5I7)
  (S)-malate = fumarate + H2O [RHEA:12460]

Sub-pathway: oxaloacetate from (S)-malate (quinone route)
Step 1 of 1: malate dehydrogenase (quinone) (EC 1.1.5.4). Genes: mqo (F945_02029, S3N1I9)
  (S)-malate + a quinone = a quinol + oxaloacetate [RHEA:46012]

Sub-pathway: isocitrate from oxaloacetate
Step 1 of 2: citrate synthase (unknown stereospecificity) (EC 2.3.3.16); citrate (Si)-synthase (EC 2.3.3.1). Genes: F945_00836 (S3NIQ8)
  oxaloacetate + acetyl-CoA + H2O = citrate + CoA + H(+) [RHEA:16845]
Step 1 of 2: citrate synthase (unknown stereospecificity) (EC 2.3.3.16); citrate (Si)-synthase (EC 2.3.3.1); 2-methylcitrate synthase (EC 2.3.3.5). Genes: F945_02003 (S3P411), F945_00337 (S3PPA3)
  oxaloacetate + acetyl-CoA + H2O = citrate + CoA + H(+) [RHEA:16845]
  propanoyl-CoA + oxaloacetate + H2O = (2S,3S)-2-methylcitrate + CoA + H(+) [RHEA:23780]
Step 2 of 2: aconitate hydratase (EC 4.2.1.3). Genes: F945_03166 (S3N793)
  citrate = D-threo-isocitrate [RHEA:10336]
Step 2 of 2: aconitate hydratase (EC 4.2.1.3); 2-methylisocitrate dehydratase (EC 4.2.1.99). Genes: F945_02040 (S3N557)
  citrate = D-threo-isocitrate [RHEA:10336]
  (2S,3R)-3-hydroxybutane-1,2,3-tricarboxylate = 2-methyl-cis-aconitate + H2O [RHEA:17941]

Not placed at a step:
Other members. Genes: F945_01827 (S3N673), F945_00838 (S3NJT8)

Pathway: tricarboxylic acid cycle (carbohydrate metabolism) in Acinetobacter rudis CIP 110305.
